Clusters of the STRING functional association network
Organism: Triticum urartu

Sodium/hydrogen exchanger family, and Cation transporter: TRIUR3_22786, TRIUR3_19223, TRIUR3_11627, TRIUR3_00739, TRIUR3_23527, TRIUR3_24615, TRIUR3_15275, TRIUR3_12344, TRIUR3_20484, TRIUR3_23526, TRIUR3_35444, TRIUR3_18189, TRIUR3_30865, TRIUR3_28989, TRIUR3_33893, TRIUR3_26530, TRIUR3_05523, TRIUR3_15696, TRIUR3_20585, TRIUR3_27331, TRIUR3_27777, TRIUR3_20584, TRIUR3_07770, T1LG01_TRIUA, T1LWE3_TRIUA, T1M9Y9_TRIUA, T1MKY5_TRIUA, T1NI28_TRIUA, T1NM00_TRIUA, T1NTI1_TRIUA, T1NU98_TRIUA
Sodium/hydrogen exchanger family, and Cation transporter: TRIUR3_22786, TRIUR3_19223, TRIUR3_23527, TRIUR3_15275, TRIUR3_20484, TRIUR3_23526, TRIUR3_35444, TRIUR3_18189, TRIUR3_30865, TRIUR3_28989, TRIUR3_33893, TRIUR3_26530, TRIUR3_05523, TRIUR3_15696, TRIUR3_20585, TRIUR3_27331, TRIUR3_27777, TRIUR3_20584, TRIUR3_07770, T1LG01_TRIUA, T1LWE3_TRIUA, T1M9Y9_TRIUA, T1MKY5_TRIUA, T1NM00_TRIUA, T1NTI1_TRIUA
Sodium/hydrogen exchanger family, and Citrate transporter-like domain: TRIUR3_23527, TRIUR3_15275, TRIUR3_23526, TRIUR3_35444, TRIUR3_18189, TRIUR3_28989, TRIUR3_05523, TRIUR3_27777, TRIUR3_07770, T1M9Y9_TRIUA, T1NTI1_TRIUA
TrkA-N domain, and Cation/H+ exchanger, CPA1 family: TRIUR3_23527, TRIUR3_15275, TRIUR3_23526, TRIUR3_18189, TRIUR3_05523
Cation transporter, and Sodium/hydrogen exchanger family: TRIUR3_22786, TRIUR3_19223, TRIUR3_20484, TRIUR3_30865, TRIUR3_26530, TRIUR3_15696, TRIUR3_20585, TRIUR3_20584, T1LG01_TRIUA, T1MKY5_TRIUA
Cation transporter, and GIY-YIG endonuclease: TRIUR3_19223, TRIUR3_30865, TRIUR3_15696, TRIUR3_20585, T1LG01_TRIUA
Mixed, incl. CBS domain, and TrkA-N domain: TRIUR3_22786, TRIUR3_20484, TRIUR3_26530, TRIUR3_20584, T1MKY5_TRIUA
Mechanosensitive ion channel activity: TRIUR3_24369, TRIUR3_18368, T1LK34_TRIUA, T1MJ83_TRIUA, T1MKN7_TRIUA
Mixed, incl. Amino acid/polyamine transporter 2, and E3 ligase, CCCH-type zinc finger: TRIUR3_27251, TRIUR3_34195, TRIUR3_34704, T1LQX3_TRIUA, T1MXD0_TRIUA
Chloride channel complex, and Asparaginyl endopeptidase: TRIUR3_22770, TRIUR3_16519, TRIUR3_13871, TRIUR3_18628, TRIUR3_09921, TRIUR3_24480, TRIUR3_18358, TRIUR3_12891, TRIUR3_04888, TRIUR3_20734, TRIUR3_09348, T1N9X4_TRIUA
Chloride, and Citrate transporter-like domain: TRIUR3_22770, TRIUR3_16519, TRIUR3_13871, TRIUR3_24480, TRIUR3_18358, TRIUR3_20734, TRIUR3_09348
Sodium/calcium exchanger membrane region, and Mitochondrial calcium ion transport: TRIUR3_22032, TRIUR3_34956, TRIUR3_11051, TRIUR3_15698, TRIUR3_22033, TRIUR3_21787
Mixed, incl. Response to herbicide, and Voltage-dependent anion channel: TRIUR3_35114, TRIUR3_20128, TRIUR3_01217, TRIUR3_11027, TRIUR3_20779, T1LT33_TRIUA, T1MD51_TRIUA, T1MD53_TRIUA, T1N3L1_TRIUA, T1NB54_TRIUA, T1NG50_TRIUA
High-affinity secondary active nitrite transmembrane transporter activity, and Voltage-dependent anion channel: TRIUR3_01217, TRIUR3_11027, T1MD51_TRIUA, T1N3L1_TRIUA, T1NB54_TRIUA
Mixed, incl. Inhibitor of apoptosis-promoting Bax1, and Peptidase C14, caspase domain: TRIUR3_04677, TRIUR3_21140, TRIUR3_05582, TRIUR3_14725, TRIUR3_11554, TRIUR3_13529, TRIUR3_12085, TRIUR3_34998, TRIUR3_05024, TRIUR3_04678, TRIUR3_13925, TRIUR3_21141, TRIUR3_34180, TRIUR3_09156, TRIUR3_00913, TRIUR3_19454, TRIUR3_31749, TRIUR3_31088, TRIUR3_03663, TRIUR3_19365, T1LTE3_TRIUA, T1LTE4_TRIUA, T1MNE2_TRIUA, T1N4E1_TRIUA, T1NTZ0_TRIUA, T1NVN0_TRIUA, T1NVS8_TRIUA
Mixed, incl. Peptidase C14, caspase domain, and Endolysosome: TRIUR3_21140, TRIUR3_05582, TRIUR3_14725, TRIUR3_12085, TRIUR3_34998, TRIUR3_05024, TRIUR3_21141, TRIUR3_09156, TRIUR3_00913, TRIUR3_19454, TRIUR3_31088, TRIUR3_03663
Endolysosome, and Exostosin-like: TRIUR3_21140, TRIUR3_05582, TRIUR3_12085, TRIUR3_21141, TRIUR3_00913, TRIUR3_19454
Inhibitor of apoptosis-promoting Bax1, and Mechanosensitive ion channel: TRIUR3_04677, TRIUR3_11554, TRIUR3_04678, TRIUR3_13925, TRIUR3_34180, TRIUR3_19365, T1LTE3_TRIUA, T1LTE4_TRIUA, T1N4E1_TRIUA, T1NVN0_TRIUA
Inhibitor of apoptosis-promoting Bax1, and Mechanosensitive ion channel: TRIUR3_04677, TRIUR3_19365, T1LTE3_TRIUA, T1LTE4_TRIUA, T1NVN0_TRIUA
Mixed, incl. Demethylation, and Rdx family: TRIUR3_24332, TRIUR3_30742, TRIUR3_22829, TRIUR3_03448, TRIUR3_26970, TRIUR3_24694, TRIUR3_24497, TRIUR3_34786, TRIUR3_22187, TRIUR3_05774, TRIUR3_00920, TRIUR3_03449, TRIUR3_27890, TRIUR3_26461, TRIUR3_05246, TRIUR3_35209, T1NHU6_TRIUA
Mixed, incl. Oxidative RNA demethylation, and Histone H4-R3 methylation: TRIUR3_30742, TRIUR3_03448, TRIUR3_24497, TRIUR3_05774, TRIUR3_00920, TRIUR3_03449, TRIUR3_35209
Mixed, incl. Rdx family, and Spermatid development: TRIUR3_24332, TRIUR3_22829, TRIUR3_34786, TRIUR3_27890, TRIUR3_26461, TRIUR3_05246, T1NHU6_TRIUA
Mixed, incl. HS-GAG degradation, and VASCULAR-RELATED UNKNOWN PROTEIN: TRIUR3_16756, TRIUR3_25802, TRIUR3_31279, TRIUR3_30209, TRIUR3_11279, TRIUR3_21861, TRIUR3_02893, TRIUR3_33783, TRIUR3_33249, TRIUR3_29230, TRIUR3_00421, TRIUR3_16848, TRIUR3_29080, TRIUR3_30984, TRIUR3_17797, TRIUR3_00413, TRIUR3_01496, T1LHU6_TRIUA, T1LP83_TRIUA, T1MK27_TRIUA, T1N206_TRIUA
Mixed, incl. Lysosomal transport, and Alpha-N-acetylglucosaminidase: TRIUR3_16756, TRIUR3_31279, TRIUR3_30209, TRIUR3_11279, TRIUR3_21861, TRIUR3_02893, TRIUR3_33783, TRIUR3_33249, TRIUR3_29230, TRIUR3_16848, TRIUR3_17797, TRIUR3_00413, TRIUR3_01496, T1LHU6_TRIUA, T1LP83_TRIUA, T1N206_TRIUA
Mixed, incl. Pentacotripeptide-repeat region of PRORP, and Endosperm development: TRIUR3_16756, TRIUR3_31279, TRIUR3_21861, TRIUR3_16848, TRIUR3_01496, T1LHU6_TRIUA
Alpha-N-acetylglucosaminidase, and Lysosomal transport: TRIUR3_11279, TRIUR3_02893, TRIUR3_17797, TRIUR3_00413, T1N206_TRIUA
VASCULAR-RELATED UNKNOWN PROTEIN, and Minor groove of adenine-thymine-rich DNA binding: TRIUR3_25802, TRIUR3_00421, TRIUR3_29080, TRIUR3_30984, T1MK27_TRIUA
Transcription factor, MADS-box, and Developmental Biology: TRIUR3_30073, TRIUR3_20985, TRIUR3_24374, TRIUR3_05792, TRIUR3_28216, TRIUR3_14373, TRIUR3_18949, TRIUR3_29375, TRIUR3_08704, TRIUR3_12423, TRIUR3_29719, TRIUR3_17292, TRIUR3_03219, TRIUR3_28215, TRIUR3_09108, TRIUR3_09267, TRIUR3_13653, TRIUR3_34584, TRIUR3_19891, TRIUR3_20925, TRIUR3_24689, TRIUR3_15782, TRIUR3_18962, TRIUR3_33279, TRIUR3_24172, TRIUR3_32699, TRIUR3_21876, TRIUR3_33847, TRIUR3_28280, TRIUR3_30491, TRIUR3_27077, TRIUR3_26896, TRIUR3_25027, TRIUR3_19009, TRIUR3_33615, TRIUR3_16204, TRIUR3_19039, TRIUR3_02252, TRIUR3_18402, TRIUR3_35136, TRIUR3_22964, T1LDV7_TRIUA, T1LGE1_TRIUA, T1LHE5_TRIUA, T1LTC2_TRIUA, T1LW39_TRIUA, T1MJQ6_TRIUA, T1MT10_TRIUA, T1MUT1_TRIUA, T1MWQ4_TRIUA, T1NR97_TRIUA
MADS MEF2-like, and MADS: TRIUR3_24374, TRIUR3_05792, TRIUR3_28216, TRIUR3_18949, TRIUR3_29375, TRIUR3_29719, TRIUR3_17292, TRIUR3_03219, TRIUR3_28215, TRIUR3_09108, TRIUR3_09267, TRIUR3_13653, TRIUR3_34584, TRIUR3_19891, TRIUR3_20925, TRIUR3_15782, TRIUR3_18962, TRIUR3_33279, TRIUR3_32699, TRIUR3_21876, TRIUR3_33847, TRIUR3_28280, TRIUR3_30491, TRIUR3_26896, TRIUR3_25027, TRIUR3_16204, TRIUR3_19039, TRIUR3_02252, TRIUR3_18402, TRIUR3_35136, TRIUR3_22964, T1LDV7_TRIUA, T1LHE5_TRIUA, T1LW39_TRIUA, T1NR97_TRIUA
MADS MEF2-like, and Regulation of seed growth: TRIUR3_24374, TRIUR3_28216, TRIUR3_18949, TRIUR3_29375, TRIUR3_29719, TRIUR3_17292, TRIUR3_03219, TRIUR3_28215, TRIUR3_09108, TRIUR3_09267, TRIUR3_13653, TRIUR3_34584, TRIUR3_19891, TRIUR3_20925, TRIUR3_15782, TRIUR3_18962, TRIUR3_33279, TRIUR3_32699, TRIUR3_21876, TRIUR3_28280, TRIUR3_30491, TRIUR3_26896, TRIUR3_25027, TRIUR3_19039, TRIUR3_02252, TRIUR3_18402, TRIUR3_35136, TRIUR3_22964, T1LW39_TRIUA, T1NR97_TRIUA
MADS MEF2-like: TRIUR3_24374, TRIUR3_28216, TRIUR3_18949, TRIUR3_17292, TRIUR3_03219, TRIUR3_09108, TRIUR3_09267, TRIUR3_13653, TRIUR3_34584, TRIUR3_19891, TRIUR3_20925, TRIUR3_15782, TRIUR3_18962, TRIUR3_32699, TRIUR3_21876, TRIUR3_30491, TRIUR3_26896, TRIUR3_25027, TRIUR3_19039, TRIUR3_02252, TRIUR3_18402, TRIUR3_35136, TRIUR3_22964, T1LW39_TRIUA, T1NR97_TRIUA
MADS MEF2-like: TRIUR3_24374, TRIUR3_28216, TRIUR3_18949, TRIUR3_17292, TRIUR3_09108, TRIUR3_34584, TRIUR3_20925, TRIUR3_15782, TRIUR3_32699, TRIUR3_21876, TRIUR3_30491, TRIUR3_26896, TRIUR3_25027, TRIUR3_19039, TRIUR3_22964, T1NR97_TRIUA
MADS MEF2-like: TRIUR3_24374, TRIUR3_18949, TRIUR3_17292, TRIUR3_34584, TRIUR3_20925, TRIUR3_15782, TRIUR3_21876, TRIUR3_30491, TRIUR3_25027, TRIUR3_19039, TRIUR3_22964
Specification of stamen identity, and MADS MEF2-like: TRIUR3_24374, TRIUR3_18949, TRIUR3_34584, TRIUR3_21876, TRIUR3_25027
Regulation of seed growth, and Transcription factor, MADS-box: TRIUR3_19891, TRIUR3_18962, TRIUR3_02252, TRIUR3_35136, T1LW39_TRIUA
Mixed, incl. Carpel morphogenesis, and Specification of stamen identity: TRIUR3_29375, TRIUR3_29719, TRIUR3_28215, TRIUR3_33279, TRIUR3_28280
Mixed, incl. Histone H3-K18 acetylation, and Transcription factor, K-box: TRIUR3_05792, TRIUR3_33847, TRIUR3_16204, T1LDV7_TRIUA, T1LHE5_TRIUA
Transcription factor, MADS-box, and Zinc finger C-x8-C-x5-C-x3-H type (and similar): TRIUR3_30073, TRIUR3_20985, TRIUR3_14373, TRIUR3_08704, TRIUR3_12423, TRIUR3_24689, TRIUR3_24172, TRIUR3_27077, TRIUR3_19009, T1LTC2_TRIUA, T1MJQ6_TRIUA, T1MT10_TRIUA
Mixed, incl. Zinc finger C-x8-C-x5-C-x3-H type (and similar), and Thaumatin family: TRIUR3_14373, TRIUR3_24689, TRIUR3_24172, T1LTC2_TRIUA, T1MT10_TRIUA
MADS MEF2-like, and MADS: TRIUR3_20985, TRIUR3_08704, TRIUR3_12423, TRIUR3_27077, T1MJQ6_TRIUA
